Organism: Mariniplasma anaerobium Mahy22, genome GCF_016865445.1 (Mycoplasmota); 4 of 7 orthologous groups of one pathway present.

- NrdD, Anaerobic ribonucleoside-triphosphate reductase (COG1328; EC 1.1.98.6): MPAN_RS08510 (WP_176239431.1, 728 aa)
  a ribonucleoside 5'-triphosphate + formate + H(+) = a 2'-deoxyribonucleoside 5'-triphosphate + CO2 + H2O
- Dut, dUTP pyrophosphatase (dUTPase) (COG0756; EC 3.6.1.23): MPAN_RS07230 (WP_176240060.1, 154 aa)
  dUTP + H2O = dUMP + diphosphate + H(+)
- ThyA, Thymidylate synthase (COG0207; EC 2.1.1.45): MPAN_RS04255 (WP_176239792.1, 288 aa)
  dUMP + (6R)-5,10-methylene-5,6,7,8-tetrahydrofolate = 7,8-dihydrofolate + dTMP
- Tmk, Thymidylate kinase (COG0125; EC 2.7.4.9): MPAN_RS01405 (WP_176239711.1, 200 aa), MPAN_RS05005 (WP_176239560.1, 219 aa)
  dTMP + ATP = dTDP + ADP
Not found in this genome: Dcd (COG0717), Dut2 (COG4508), ThyX (COG1351)

Pathway or system: Thymidylate biosynthesis.
